L-alanine degradation via dehydrogenase pathway in Oxobacter pfennigii

Class: Amino-acid degradation. Proteins placed by automatic annotation (unreviewed entries).

Sub-pathway: NH(3) and pyruvate from L-alanine
Step 1 of 1: alanine dehydrogenase (EC 1.4.1.1). Genes: ald2 (OXPF_08050, A0A0P8X441)
  L-alanine + NAD(+) + H2O = pyruvate + NH4(+) + NADH + H(+) [RHEA:18405]
